Carbohydrate-active enzymes of one genome, by CAZy family (locus or protein name [GenBank protein]).
Glycoside Hydrolases (GH) in 9 proteins; GlycosylTransferases (GT) in 27 proteins; Carbohydrate Esterases (CE) in 1 proteins; Carbohydrate-Binding Modules (CBM) in 3 proteins

GH3 (1): NCTC13484_01506 (NagZ) [VEG60459.1]
GH23 (2): NCTC13484_00553 [VEG59267.1]; NCTC13484_01682 (SlT) [VEG60818.1]
GH23+CBM50+CBM50 (1): NCTC13484_00965 (MltD) [VEG59670.1]
GH65 (2): NCTC13484_00124 (KojP) (fragment) [VEG58850.1]; NCTC13484_00125 (fragment) [VEG58851.1]
GH102 (1): NCTC13484_02070 (MltA) [VEG61559.1]
GH103 (1): NCTC13484_00947 (MltB) [VEG59652.1]
GHnc (1): NCTC13484_02120 [VEG61659.1]
GT2 (5): NCTC13484_01664 (Kfoc_2) [VEG60782.1]; NCTC13484_00448 (Kfoc_1) (fragment) [VEG59163.1]; NCTC13484_01661 (fragment) [VEG60777.1]; NCTC13484_00352 (LgtF) [VEG59074.1]; NCTC13484_01374 [VEG60221.1]
GT4 (9): NCTC13484_00351 (MshA) [VEG59073.1]; NCTC13484_01555 [VEG60555.1]; NCTC13484_01152 (fragment) [VEG59851.1]; NCTC13484_01553 (fragment) [VEG60551.1]; NCTC13484_01745 (MfpsA) (fragment) [VEG60943.1]; NCTC13484_01554 (fragment) [VEG60553.1]; NCTC13484_01153 (PimB) (fragment) [VEG59852.1]; NCTC13484_01760 (CotsA) [VEG60973.1]; NCTC13484_01744 (fragment) [VEG60941.1]
GT8 (1): NCTC13484_01662 (LgtC) [VEG60778.1]
GT9 (2): NCTC13484_01949 (RfaC) [VEG61317.1]; NCTC13484_00603 (RfaF) [VEG59314.1]
GT19 (1): NCTC13484_01783 (LpxB) [VEG61011.1]
GT25 (2): NCTC13484_01660 (Lex1_1) [VEG60775.1]; NCTC13484_01663 (Lex1_2) [VEG60780.1]
GT28 (1): NCTC13484_00159 (MurG) [VEG58883.1]
GT30 (1): NCTC13484_01930 (WaaA) [VEG61282.1]
GT51 (2): NCTC13484_00089 (MtgA) [VEG58815.1]; NCTC13484_01541 (MrcA) [VEG60527.1]
GT52 (1): NCTC13484_00500 (LsT) [VEG59214.1]
GT104 (1): NCTC13484_00644 [VEG59355.1]
GT119 (1): NCTC13484_00158 (FtsW) [VEG58882.1]
CE11 (1): NCTC13484_02087 (LpxC) [VEG61593.1]
CBM50 (2): NCTC13484_00532 (NlpD) [VEG59246.1]; NCTC13484_01882 [VEG61198.1]

This is Neisseria gonorrhoeae NCTC13484.